Protein modification > phosphorylation > TKL protein kinase superfamily > receptor-like protein kinase (RLCK-X)
Asparagus officinalis, MapMan bin assignment (PLAZA 5.0)

Identifier: 18.4.1.40
Parent bin: Protein modification > phosphorylation > TKL protein kinase superfamily

Genes assigned to this bin (2):
- evm.TU.AsparagusV1_05.3340.V1.1
- evm.TU.AsparagusV1_08.801.V1.1
